Pathway: Glycolysis / Gluconeogenesis - Sporosarcina jeotgali
KEGG pathway sjt00010
Organism: Sporosarcina jeotgali (Prokaryotes > Bacteria > Bacilli > Sporosarcina)
Projected from a reference pathway through KEGG orthologs, so not all of it need apply to this organism.
Only part of this genome's gene assignments is listed here.
Class: Metabolism > Carbohydrate metabolism

[Glycolysis (Embden-Meyerhof pathway), glucose => pyruvate (module M00001, complete in this genome)]
1) alpha-D-Glucose => alpha-D-Glucose 6-phosphate. Reaction R01786 or R02189 or R09085.
2) alpha-D-Glucose 6-phosphate <=> D-Fructose 6-phosphate (R13199, EC 5.3.1.9). Catalysed by glucose-6-phosphate isomerase: PGH26_13285.
3) D-Fructose 6-phosphate => D-Fructose 1,6-bisphosphate. ATP + D-Fructose 6-phosphate <=> ADP + D-Fructose 1,6-bisphosphate (R00756, EC 2.7.1.11). Catalysed by 6-phosphofructokinase 1: pfkA (PGH26_09735).
4) D-Fructose 1,6-bisphosphate <=> Glycerone phosphate + D-Glyceraldehyde 3-phosphate. Reaction R01068.
5) Glycerone phosphate <=> D-Glyceraldehyde 3-phosphate. D-Glyceraldehyde 3-phosphate <=> Glycerone phosphate (R01015, EC 5.3.1.1). Catalysed by triosephosphate isomerase (TIM): tpiA (PGH26_11285).
6) D-Glyceraldehyde 3-phosphate <=> 3-Phospho-D-glyceroyl phosphate. D-Glyceraldehyde 3-phosphate + Orthophosphate + NAD+ <=> 3-Phospho-D-glyceroyl phosphate + NADH + H+ (R01061, EC 1.2.1.12, 1.2.1.59). Catalysed by glyceraldehyde 3-phosphate dehydrogenase (phosphorylating): gap (PGH26_11295); glyceraldehyde-3-phosphate dehydrogenase (NAD(P)+) (phosphorylating): PGH26_09670. Alternatively: D-Glyceraldehyde 3-phosphate + Orthophosphate + NADP+ <=> 3-Phospho-D-glyceroyl phosphate + NADPH + H+ (R01063, EC 1.2.1.59). Catalysed by glyceraldehyde-3-phosphate dehydrogenase (NAD(P)+) (phosphorylating): PGH26_09670.
7) 3-Phospho-D-glyceroyl phosphate <=> 3-Phospho-D-glycerate. Reaction R01512.
8) 3-Phospho-D-glycerate <=> 2-Phospho-D-glycerate. 2-Phospho-D-glycerate <=> 3-Phospho-D-glycerate (R01518, EC 5.4.2.11, 5.4.2.12). Catalysed by 2,3-bisphosphoglycerate-dependent phosphoglycerate mutase: PGH26_06955; 2,3-bisphosphoglycerate-independent phosphoglycerate mutase: gpmI (PGH26_11280).
9) 2-Phospho-D-glycerate <=> Phosphoenolpyruvate. 2-Phospho-D-glycerate <=> Phosphoenolpyruvate + H2O (R00658, EC 4.2.1.11). Catalysed by enolase 1/2/3: eno (PGH26_11275).
10) Phosphoenolpyruvate => Pyruvate. ATP + Pyruvate <=> ADP + Phosphoenolpyruvate (R00200, EC 2.7.1.40). Catalysed by pyruvate kinase: pyk (PGH26_09730).

[Gluconeogenesis, oxaloacetate => fructose-6P (module M00003, complete in this genome)]
1) Oxaloacetate => Phosphoenolpyruvate. ATP + Oxaloacetate <=> ADP + Phosphoenolpyruvate + CO2 (R00341, EC 4.1.1.49). Catalysed by phosphoenolpyruvate carboxykinase (ATP): pckA (PGH26_10680).
2) Phosphoenolpyruvate <=> 2-Phospho-D-glycerate. Reaction R00658 (eno), as in step 9 of module M00001.
3) 2-Phospho-D-glycerate <=> 3-Phospho-D-glycerate. Reaction R01518 (PGH26_06955, gpmI), as in step 8 of module M00001.
4) 3-Phospho-D-glycerate <=> 3-Phospho-D-glyceroyl phosphate. Reaction R01512.
5) 3-Phospho-D-glyceroyl phosphate <=> D-Glyceraldehyde 3-phosphate. Reaction R01061 (gap, PGH26_09670), as in step 6 of module M00001. Alternatively: Reaction R01063 (PGH26_09670), as in step 6 of module M00001.
6) D-Glyceraldehyde 3-phosphate <=> Glycerone phosphate. Reaction R01015 (tpiA), as in step 5 of module M00001.
7) Glycerone phosphate + D-Glyceraldehyde 3-phosphate <=> D-Fructose 1,6-bisphosphate. Reaction R01068.
8) D-Fructose 1,6-bisphosphate => D-Fructose 6-phosphate. D-Fructose 1,6-bisphosphate + H2O <=> D-Fructose 6-phosphate + Orthophosphate (R00762, EC 3.1.3.11). Catalysed by fructose-1,6-bisphosphatase II: glpX (PGH26_01635).

[Further reactions]
- Pyruvate + Thiamin diphosphate => 2-(alpha-Hydroxyethyl)thiamine diphosphate. Pyruvate + Thiamin diphosphate <=> 2-(alpha-Hydroxyethyl)thiamine diphosphate + CO2 (R00014, EC 1.2.4.1). Catalysed by pyruvate dehydrogenase E1 component subunit alpha: pdhA (PGH26_04235); pyruvate dehydrogenase E1 component subunit beta: PGH26_04240.
- 2-(alpha-Hydroxyethyl)thiamine diphosphate + Enzyme N6-(lipoyl)lysine <=> [Dihydrolipoyllysine-residue acetyltransferase] S-acetyldihydrolipoyllysine + Thiamin diphosphate (R03270, EC 1.2.4.1). Catalysed by pyruvate dehydrogenase E1 component subunit alpha: pdhA; pyruvate dehydrogenase E1 component subunit beta: PGH26_04240.
- Enzyme N6-(dihydrolipoyl)lysine <=> Enzyme N6-(lipoyl)lysine. Enzyme N6-(dihydrolipoyl)lysine + NAD+ <=> Enzyme N6-(lipoyl)lysine + NADH + H+ (R07618, EC 1.8.1.4). Catalysed by dihydrolipoyl dehydrogenase: lpdA (PGH26_04250), lpdA (PGH26_06590).
- alpha-D-Glucose 6-phosphate <=> beta-D-Glucose 6-phosphate (R02739, EC 5.3.1.9). Catalysed by glucose-6-phosphate isomerase: PGH26_13285.
- alpha-D-Glucose 6-phosphate <=> beta-D-Fructose 6-phosphate (R02740, EC 5.3.1.9). Catalysed by glucose-6-phosphate isomerase: PGH26_13285.
- Acetate => Acetyl-CoA. ATP + Acetate + CoA <=> AMP + Diphosphate + Acetyl-CoA (R00235, EC 6.2.1.1). Catalysed by acetyl-CoA synthetase: acsA (PGH26_09875).
- Acetaldehyde <=> Acetate. Acetaldehyde + NADP+ + H2O <=> Acetate + NADPH + H+ (R00711, EC 1.2.1.-). Catalysed by aldehyde dehydrogenase: PGH26_14990.

[Modules complete in this genome]
- Glycolysis, core module involving three-carbon compounds (M00002)
- Gluconeogenesis, oxaloacetate => fructose-6P (M00003)
- Glycolysis (Embden-Meyerhof pathway), glucose => pyruvate (M00001)
